One subsystem of Lelliottia_amnigena_S4_bc4__testmultiplegenomes_RAST_fbamodel_SEED_model (TheMEMOLab/SalmonMicrobialGenomeAtlas_SMGA), a genome-scale metabolic model of Lelliottia amnigena: 205 reactions and 368 genes (part 1 of 2).
The model file names no subsystems; reactions are grouped by the subsystem or pathway that their identifiers have in BiGG, VMH, KEGG or MetaCyc, so a group may be only a fragment of its pathway.

1. Transport of dicarboxylates extracellular, EC 2.A.56.-.-
   H+ [extracellular_0] + Fumarate [extracellular_0] <-> H+ [cytosol_0] + Fumarate [cytosol_0]
   Genes: Lelliottia_amnigena_S4_bc4__testmultiplegenomes.RAST.CDS.2132 or Lelliottia_amnigena_S4_bc4__testmultiplegenomes.RAST.CDS.3559 or (Lelliottia_amnigena_S4_bc4__testmultiplegenomes.RAST.CDS.508 or Lelliottia_amnigena_S4_bc4__testmultiplegenomes.RAST.CDS.507) or Lelliottia_amnigena_S4_bc4__testmultiplegenomes.RAST.CDS.2078 or Lelliottia_amnigena_S4_bc4__testmultiplegenomes.RAST.CDS.2758

2. nitrite transport in via proton symport reversible
   H+ [extracellular_0] + Nitrite [extracellular_0] <-> H+ [cytosol_0] + Nitrite [cytosol_0]
   Genes: Lelliottia_amnigena_S4_bc4__testmultiplegenomes.RAST.CDS.328 or Lelliottia_amnigena_S4_bc4__testmultiplegenomes.RAST.CDS.59

3. hydrogenase (ubiquinone-8: 2 protons) (periplasm), EC 1.18.99.1
   2 H+ [cytosol_0] + H2 [cytosol_0] + Ubiquinone-8 [cytosol_0] -> 2 H+ [extracellular_0] + Ubiquinol-8 [cytosol_0]
   Genes: Lelliottia_amnigena_S4_bc4__testmultiplegenomes.RAST.CDS.1345 and Lelliottia_amnigena_S4_bc4__testmultiplegenomes.RAST.CDS.1343 and Lelliottia_amnigena_S4_bc4__testmultiplegenomes.RAST.CDS.1344 and (Lelliottia_amnigena_S4_bc4__testmultiplegenomes.RAST.CDS.1348 or Lelliottia_amnigena_S4_bc4__testmultiplegenomes.RAST.CDS.1347) and (Lelliottia_amnigena_S4_bc4__testmultiplegenomes.RAST.CDS.3644 or Lelliottia_amnigena_S4_bc4__testmultiplegenomes.RAST.CDS.138) and Lelliottia_amnigena_S4_bc4__testmultiplegenomes.RAST.CDS.1346 and Lelliottia_amnigena_S4_bc4__testmultiplegenomes.RAST.CDS.1342

4. pyruvate reversible transport via proton symport
   Pyruvate [extracellular_0] + H+ [extracellular_0] <-> Pyruvate [cytosol_0] + H+ [cytosol_0]
   Genes: Lelliottia_amnigena_S4_bc4__testmultiplegenomes.RAST.CDS.2968

5. salicin transport via PEP:Pyr PTS
   Phosphoenolpyruvate [cytosol_0] + Salicin [extracellular_0] <-> Pyruvate [cytosol_0] + Salicin-6P [cytosol_0]
   Genes: Lelliottia_amnigena_S4_bc4__testmultiplegenomes.RAST.CDS.1030 or Lelliottia_amnigena_S4_bc4__testmultiplegenomes.RAST.CDS.1338 or Lelliottia_amnigena_S4_bc4__testmultiplegenomes.RAST.CDS.1338

6. D-glucosamine transport via PEP:Pyr PTS
   Phosphoenolpyruvate [cytosol_0] + GLUM [extracellular_0] <-> Pyruvate [cytosol_0] + D-Glucosamine phosphate [cytosol_0]
   Genes: Lelliottia_amnigena_S4_bc4__testmultiplegenomes.RAST.CDS.1030

7. D-fructose transport via PEP:Pyr PTS
   Phosphoenolpyruvate [cytosol_0] + D-Fructose [extracellular_0] <-> Pyruvate [cytosol_0] + D-fructose-1-phosphate [cytosol_0]
   Genes: Lelliottia_amnigena_S4_bc4__testmultiplegenomes.RAST.CDS.865 or Lelliottia_amnigena_S4_bc4__testmultiplegenomes.RAST.CDS.1030 or Lelliottia_amnigena_S4_bc4__testmultiplegenomes.RAST.CDS.865 or (Lelliottia_amnigena_S4_bc4__testmultiplegenomes.RAST.CDS.863 or Lelliottia_amnigena_S4_bc4__testmultiplegenomes.RAST.CDS.862) or (Lelliottia_amnigena_S4_bc4__testmultiplegenomes.RAST.CDS.862 or Lelliottia_amnigena_S4_bc4__testmultiplegenomes.RAST.CDS.863)

8. mannitol transport via PEP:Pyr PTS
   Phosphoenolpyruvate [cytosol_0] + D-Mannitol [extracellular_0] <-> Pyruvate [cytosol_0] + D-mannitol-1-phosphate [cytosol_0]
   Genes: Lelliottia_amnigena_S4_bc4__testmultiplegenomes.RAST.CDS.1030 or Lelliottia_amnigena_S4_bc4__testmultiplegenomes.RAST.CDS.2545 or Lelliottia_amnigena_S4_bc4__testmultiplegenomes.RAST.CDS.2545 or Lelliottia_amnigena_S4_bc4__testmultiplegenomes.RAST.CDS.2545

9. maltose transport via PEP:Pyr PTS
   Phosphoenolpyruvate [cytosol_0] + Maltose [extracellular_0] <-> Pyruvate [cytosol_0] + maltose-6-phosphate [cytosol_0]
   Genes: Lelliottia_amnigena_S4_bc4__testmultiplegenomes.RAST.CDS.2666 or Lelliottia_amnigena_S4_bc4__testmultiplegenomes.RAST.CDS.1030 or (Lelliottia_amnigena_S4_bc4__testmultiplegenomes.RAST.CDS.4281 or Lelliottia_amnigena_S4_bc4__testmultiplegenomes.RAST.CDS.1104) or Lelliottia_amnigena_S4_bc4__testmultiplegenomes.RAST.CDS.2406 or Lelliottia_amnigena_S4_bc4__testmultiplegenomes.RAST.CDS.2406 or (Lelliottia_amnigena_S4_bc4__testmultiplegenomes.RAST.CDS.1104 or Lelliottia_amnigena_S4_bc4__testmultiplegenomes.RAST.CDS.4281)

10. sucrose transport via PEP:Pyr PTS
   Phosphoenolpyruvate [cytosol_0] + Sucrose [extracellular_0] <-> Pyruvate [cytosol_0] + 6-Phosphosucrose [cytosol_0]
   Genes: Lelliottia_amnigena_S4_bc4__testmultiplegenomes.RAST.CDS.4588 or Lelliottia_amnigena_S4_bc4__testmultiplegenomes.RAST.CDS.4588 or Lelliottia_amnigena_S4_bc4__testmultiplegenomes.RAST.CDS.1030

11. Galactitol transport via PEP:Pyr PTS
   Phosphoenolpyruvate [cytosol_0] + Dulcose [extracellular_0] <-> Pyruvate [cytosol_0] + Galactitol 1-phosphate [cytosol_0]
   Genes: Lelliottia_amnigena_S4_bc4__testmultiplegenomes.RAST.CDS.1030

12. N-Acetyl-D-glucosamine transport via PEP:Pyr PTS
   Phosphoenolpyruvate [cytosol_0] + N-Acetyl-D-glucosamine [extracellular_0] <-> Pyruvate [cytosol_0] + N-Acetyl-D-glucosamine 6-phosphate [cytosol_0]
   Genes: Lelliottia_amnigena_S4_bc4__testmultiplegenomes.RAST.CDS.1030

13. arbutin transport via PEP:Pyr PTS
   Phosphoenolpyruvate [cytosol_0] + Ursin [extracellular_0] <-> Pyruvate [cytosol_0] + Arbutin-6P [cytosol_0]
   Genes: Lelliottia_amnigena_S4_bc4__testmultiplegenomes.RAST.CDS.1338 or Lelliottia_amnigena_S4_bc4__testmultiplegenomes.RAST.CDS.1030 or Lelliottia_amnigena_S4_bc4__testmultiplegenomes.RAST.CDS.1338

14. D-sorbitol transport via PEP:Pyr PTS (periplasm)
   Phosphoenolpyruvate [cytosol_0] + Sorbitol [extracellular_0] <-> Pyruvate [cytosol_0] + Sorbitol 6-phosphate [cytosol_0]
   Genes: Lelliottia_amnigena_S4_bc4__testmultiplegenomes.RAST.CDS.1030

15. D-mannose transport via PEP:Pyr PTS
   Phosphoenolpyruvate [cytosol_0] + D-Mannose [extracellular_0] <-> Pyruvate [cytosol_0] + D-mannose-6-phosphate [cytosol_0]
   Genes: Lelliottia_amnigena_S4_bc4__testmultiplegenomes.RAST.CDS.407 or Lelliottia_amnigena_S4_bc4__testmultiplegenomes.RAST.CDS.1030 or Lelliottia_amnigena_S4_bc4__testmultiplegenomes.RAST.CDS.405 or Lelliottia_amnigena_S4_bc4__testmultiplegenomes.RAST.CDS.405 or Lelliottia_amnigena_S4_bc4__testmultiplegenomes.RAST.CDS.406

16. trehalose transport via PEP:Pyr PTS
   Phosphoenolpyruvate [cytosol_0] + TRHL [extracellular_0] <-> Pyruvate [cytosol_0] + Trehalose 6-phosphate [cytosol_0]
   Genes: Lelliottia_amnigena_S4_bc4__testmultiplegenomes.RAST.CDS.2875 or Lelliottia_amnigena_S4_bc4__testmultiplegenomes.RAST.CDS.2875 or Lelliottia_amnigena_S4_bc4__testmultiplegenomes.RAST.CDS.1030

17. cellobiose transport via PEP:Pyr PTS
   Phosphoenolpyruvate [cytosol_0] + CELB [extracellular_0] <-> Pyruvate [cytosol_0] + cellobiose 6-phoshate [cytosol_0]
   Genes: (Lelliottia_amnigena_S4_bc4__testmultiplegenomes.RAST.CDS.2433 or Lelliottia_amnigena_S4_bc4__testmultiplegenomes.RAST.CDS.2619 or Lelliottia_amnigena_S4_bc4__testmultiplegenomes.RAST.CDS.229) or Lelliottia_amnigena_S4_bc4__testmultiplegenomes.RAST.CDS.1338 or Lelliottia_amnigena_S4_bc4__testmultiplegenomes.RAST.CDS.1338 or (Lelliottia_amnigena_S4_bc4__testmultiplegenomes.RAST.CDS.2984 or Lelliottia_amnigena_S4_bc4__testmultiplegenomes.RAST.CDS.2432 or Lelliottia_amnigena_S4_bc4__testmultiplegenomes.RAST.CDS.1071 or Lelliottia_amnigena_S4_bc4__testmultiplegenomes.RAST.CDS.1444 or Lelliottia_amnigena_S4_bc4__testmultiplegenomes.RAST.CDS.3723) or Lelliottia_amnigena_S4_bc4__testmultiplegenomes.RAST.CDS.2430

18. transport of chitobiose
   Phosphoenolpyruvate [cytosol_0] + Chitobiose [extracellular_0] <-> Pyruvate [cytosol_0] + 2-acetamido-2-deoxy-6-O-phosphonato-beta-D-glucopyranosyl-(1->4)-2-acetamido-2-deoxy-D-glucopyranose [cytosol_0]
   Genes: Lelliottia_amnigena_S4_bc4__testmultiplegenomes.RAST.CDS.4127 or Lelliottia_amnigena_S4_bc4__testmultiplegenomes.RAST.CDS.4128 or Lelliottia_amnigena_S4_bc4__testmultiplegenomes.RAST.CDS.4126

19. N-acetylmuramate transport via PEP:Pyr PTS (periplasm)
   Phosphoenolpyruvate [cytosol_0] + N-Acetylmuramate [extracellular_0] <-> Pyruvate [cytosol_0] + MurNAc 6-phosphate [cytosol_0]
   Genes: Lelliottia_amnigena_S4_bc4__testmultiplegenomes.RAST.CDS.1136 or Lelliottia_amnigena_S4_bc4__testmultiplegenomes.RAST.CDS.1136

20. Mannose-6-phosphate transport via phosphate antiport (periplasm)
   2 Phosphate [cytosol_0] + D-mannose-6-phosphate [extracellular_0] <-> 2 Phosphate [extracellular_0] + D-mannose-6-phosphate [cytosol_0]
   Genes: Lelliottia_amnigena_S4_bc4__testmultiplegenomes.RAST.CDS.2424

21. NAD(P) transhydrogenase (periplasm), EC 1.6.1.1
   NADH [cytosol_0] + NADP [cytosol_0] + 2 H+ [extracellular_0] -> NAD [cytosol_0] + NADPH [cytosol_0] + 2 H+ [cytosol_0]
   Genes: Lelliottia_amnigena_S4_bc4__testmultiplegenomes.RAST.CDS.4317 or Lelliottia_amnigena_S4_bc4__testmultiplegenomes.RAST.CDS.4318 or Lelliottia_amnigena_S4_bc4__testmultiplegenomes.RAST.CDS.4317 or Lelliottia_amnigena_S4_bc4__testmultiplegenomes.RAST.CDS.2241

22. Ammonia transport via diffusion
   NH3 [extracellular_0] <-> NH3 [cytosol_0]
   Genes: Lelliottia_amnigena_S4_bc4__testmultiplegenomes.RAST.CDS.3350

23. phosphate transporting ATPase, EC 3.6.3.27, 3.A.1.7.-, 7.3.2.1
   H2O [cytosol_0] + ATP [cytosol_0] + Phosphate [extracellular_0] -> ADP [cytosol_0] + 2 Phosphate [cytosol_0] + H+ [cytosol_0]
   Genes: Lelliottia_amnigena_S4_bc4__testmultiplegenomes.RAST.CDS.2375 or Lelliottia_amnigena_S4_bc4__testmultiplegenomes.RAST.CDS.2376 or Lelliottia_amnigena_S4_bc4__testmultiplegenomes.RAST.CDS.2378 or (Lelliottia_amnigena_S4_bc4__testmultiplegenomes.RAST.CDS.69 or Lelliottia_amnigena_S4_bc4__testmultiplegenomes.RAST.CDS.3684) or Lelliottia_amnigena_S4_bc4__testmultiplegenomes.RAST.CDS.2377

24. acetate reversible transport via proton symport, EC 2.A.1.13.-
   Acetate [extracellular_0] + H+ [extracellular_0] <-> Acetate [cytosol_0] + H+ [cytosol_0]
   Genes: Lelliottia_amnigena_S4_bc4__testmultiplegenomes.RAST.CDS.3037

25. NADH dehydrogenase (ubiquinone-8 & 3.5 protons), EC 1.6.5.3
   NADH [cytosol_0] + 4.5 H+ [cytosol_0] + Ubiquinone-8 [cytosol_0] -> NAD [cytosol_0] + 3.5 H+ [extracellular_0] + Ubiquinol-8 [cytosol_0]
   Genes: Lelliottia_amnigena_S4_bc4__testmultiplegenomes.RAST.CDS.940 and Lelliottia_amnigena_S4_bc4__testmultiplegenomes.RAST.CDS.941 and Lelliottia_amnigena_S4_bc4__testmultiplegenomes.RAST.CDS.930 and Lelliottia_amnigena_S4_bc4__testmultiplegenomes.RAST.CDS.935 and Lelliottia_amnigena_S4_bc4__testmultiplegenomes.RAST.CDS.934 and (Lelliottia_amnigena_S4_bc4__testmultiplegenomes.RAST.CDS.939 or Lelliottia_amnigena_S4_bc4__testmultiplegenomes.RAST.CDS.938) and Lelliottia_amnigena_S4_bc4__testmultiplegenomes.RAST.CDS.942 and Lelliottia_amnigena_S4_bc4__testmultiplegenomes.RAST.CDS.937 and Lelliottia_amnigena_S4_bc4__testmultiplegenomes.RAST.CDS.931 and Lelliottia_amnigena_S4_bc4__testmultiplegenomes.RAST.CDS.941 and Lelliottia_amnigena_S4_bc4__testmultiplegenomes.RAST.CDS.936 and Lelliottia_amnigena_S4_bc4__testmultiplegenomes.RAST.CDS.933 and Lelliottia_amnigena_S4_bc4__testmultiplegenomes.RAST.CDS.932 and Lelliottia_amnigena_S4_bc4__testmultiplegenomes.RAST.CDS.943

26. L-lactate reversible transport via proton symport
   H+ [extracellular_0] + L-Lactate [extracellular_0] <-> H+ [cytosol_0] + L-Lactate [cytosol_0]
   Genes: Lelliottia_amnigena_S4_bc4__testmultiplegenomes.RAST.CDS.2539

27. Inorganic phosphate transporter, EC 2.A.20.-.-
   Phosphate [cytosol_0] + H+ [cytosol_0] -> Phosphate [extracellular_0] + H+ [extracellular_0]
   Genes: Lelliottia_amnigena_S4_bc4__testmultiplegenomes.RAST.CDS.2100

28. formate transport in via proton symport
   Formate [extracellular_0] + H+ [extracellular_0] <-> Formate [cytosol_0] + H+ [cytosol_0]
   Genes: Lelliottia_amnigena_S4_bc4__testmultiplegenomes.RAST.CDS.3822

29. formate dehydrogenase (quinone-8: 2 protons), EC 1.2.2.1
   Formate [cytosol_0] + 3 H+ [cytosol_0] + Ubiquinone-8 [cytosol_0] -> CO2 [cytosol_0] + 2 H+ [extracellular_0] + Ubiquinol-8 [cytosol_0]
   Genes: (Lelliottia_amnigena_S4_bc4__testmultiplegenomes.RAST.CDS.50 or Lelliottia_amnigena_S4_bc4__testmultiplegenomes.RAST.CDS.4197) and (Lelliottia_amnigena_S4_bc4__testmultiplegenomes.RAST.CDS.4196 or Lelliottia_amnigena_S4_bc4__testmultiplegenomes.RAST.CDS.51) and Lelliottia_amnigena_S4_bc4__testmultiplegenomes.RAST.CDS.2312 and Lelliottia_amnigena_S4_bc4__testmultiplegenomes.RAST.CDS.2311 and (Lelliottia_amnigena_S4_bc4__testmultiplegenomes.RAST.CDS.4194 or Lelliottia_amnigena_S4_bc4__testmultiplegenomes.RAST.CDS.2309 or Lelliottia_amnigena_S4_bc4__testmultiplegenomes.RAST.CDS.2310 or Lelliottia_amnigena_S4_bc4__testmultiplegenomes.RAST.CDS.4195) and (Lelliottia_amnigena_S4_bc4__testmultiplegenomes.RAST.CDS.4198 or Lelliottia_amnigena_S4_bc4__testmultiplegenomes.RAST.CDS.4199 or Lelliottia_amnigena_S4_bc4__testmultiplegenomes.RAST.CDS.2707 or Lelliottia_amnigena_S4_bc4__testmultiplegenomes.RAST.CDS.2706) and (Lelliottia_amnigena_S4_bc4__testmultiplegenomes.RAST.CDS.52 or Lelliottia_amnigena_S4_bc4__testmultiplegenomes.RAST.CDS.53)

30. D glucose transport via PEP Pyr PTS
   D-Glucose [extracellular_0] + Phosphoenolpyruvate [cytosol_0] -> Pyruvate [cytosol_0] + D-glucose-6-phosphate [cytosol_0]
   Genes: Lelliottia_amnigena_S4_bc4__testmultiplegenomes.RAST.CDS.1030 or (Lelliottia_amnigena_S4_bc4__testmultiplegenomes.RAST.CDS.1104 or Lelliottia_amnigena_S4_bc4__testmultiplegenomes.RAST.CDS.4281) or Lelliottia_amnigena_S4_bc4__testmultiplegenomes.RAST.CDS.1031 or (Lelliottia_amnigena_S4_bc4__testmultiplegenomes.RAST.CDS.3424 or Lelliottia_amnigena_S4_bc4__testmultiplegenomes.RAST.CDS.4017) or (Lelliottia_amnigena_S4_bc4__testmultiplegenomes.RAST.CDS.2618 or Lelliottia_amnigena_S4_bc4__testmultiplegenomes.RAST.CDS.958) or Lelliottia_amnigena_S4_bc4__testmultiplegenomes.RAST.CDS.1029 or (Lelliottia_amnigena_S4_bc4__testmultiplegenomes.RAST.CDS.4017 or Lelliottia_amnigena_S4_bc4__testmultiplegenomes.RAST.CDS.3424) or (Lelliottia_amnigena_S4_bc4__testmultiplegenomes.RAST.CDS.1104 or Lelliottia_amnigena_S4_bc4__testmultiplegenomes.RAST.CDS.4281)

31. Glucose-6-phosphate transport via phosphate antiport
   2 Phosphate [cytosol_0] + D-glucose-6-phosphate [extracellular_0] <-> 2 Phosphate [extracellular_0] + D-glucose-6-phosphate [cytosol_0]
   Genes: Lelliottia_amnigena_S4_bc4__testmultiplegenomes.RAST.CDS.2424

32. nitrate transport in via proton symport
   H+ [extracellular_0] + Nitrate [extracellular_0] -> H+ [cytosol_0] + Nitrate [cytosol_0]
   Genes: Lelliottia_amnigena_S4_bc4__testmultiplegenomes.RAST.CDS.328 or Lelliottia_amnigena_S4_bc4__testmultiplegenomes.RAST.CDS.59

33. Nitrate reductase (Menaquinol-8) (periplasm)
   2 H+ [cytosol_0] + Nitrate [cytosol_0] + Menaquinol 8 [cytosol_0] -> H2O [cytosol_0] + 2 H+ [extracellular_0] + Nitrite [cytosol_0] + Menaquinone 8 [cytosol_0]
   Genes: ((Lelliottia_amnigena_S4_bc4__testmultiplegenomes.RAST.CDS.64 or Lelliottia_amnigena_S4_bc4__testmultiplegenomes.RAST.CDS.323 or Lelliottia_amnigena_S4_bc4__testmultiplegenomes.RAST.CDS.324) and (Lelliottia_amnigena_S4_bc4__testmultiplegenomes.RAST.CDS.327 or Lelliottia_amnigena_S4_bc4__testmultiplegenomes.RAST.CDS.60 or Lelliottia_amnigena_S4_bc4__testmultiplegenomes.RAST.CDS.61) and (Lelliottia_amnigena_S4_bc4__testmultiplegenomes.RAST.CDS.326 or Lelliottia_amnigena_S4_bc4__testmultiplegenomes.RAST.CDS.62) and (Lelliottia_amnigena_S4_bc4__testmultiplegenomes.RAST.CDS.325 or Lelliottia_amnigena_S4_bc4__testmultiplegenomes.RAST.CDS.63)) or Lelliottia_amnigena_S4_bc4__testmultiplegenomes.RAST.CDS.333 or (Lelliottia_amnigena_S4_bc4__testmultiplegenomes.RAST.CDS.335 or Lelliottia_amnigena_S4_bc4__testmultiplegenomes.RAST.CDS.334 or Lelliottia_amnigena_S4_bc4__testmultiplegenomes.RAST.CDS.1985)

34. Nitrate reductase (Ubiquinol-8) (periplasm), EC 1.7.99.4
   2 H+ [cytosol_0] + Nitrate [cytosol_0] + Ubiquinol-8 [cytosol_0] -> H2O [cytosol_0] + 2 H+ [extracellular_0] + Nitrite [cytosol_0] + Ubiquinone-8 [cytosol_0]
   Genes: ((Lelliottia_amnigena_S4_bc4__testmultiplegenomes.RAST.CDS.324 or Lelliottia_amnigena_S4_bc4__testmultiplegenomes.RAST.CDS.323 or Lelliottia_amnigena_S4_bc4__testmultiplegenomes.RAST.CDS.64) and (Lelliottia_amnigena_S4_bc4__testmultiplegenomes.RAST.CDS.327 or Lelliottia_amnigena_S4_bc4__testmultiplegenomes.RAST.CDS.61 or Lelliottia_amnigena_S4_bc4__testmultiplegenomes.RAST.CDS.60) and (Lelliottia_amnigena_S4_bc4__testmultiplegenomes.RAST.CDS.63 or Lelliottia_amnigena_S4_bc4__testmultiplegenomes.RAST.CDS.325) and (Lelliottia_amnigena_S4_bc4__testmultiplegenomes.RAST.CDS.326 or Lelliottia_amnigena_S4_bc4__testmultiplegenomes.RAST.CDS.62)) or Lelliottia_amnigena_S4_bc4__testmultiplegenomes.RAST.CDS.333

35. Nitrate reductase cytochrome-c type (2 protons translocated)
   3 H+ [extracellular_0] + Nitrate [cytosol_0] + Cytochrome-C-red [cytosol_0] -> H2O [cytosol_0] + Nitrite [cytosol_0] + Cytochrome-C-ox [cytosol_0]
   Genes: (Lelliottia_amnigena_S4_bc4__testmultiplegenomes.RAST.CDS.326 or Lelliottia_amnigena_S4_bc4__testmultiplegenomes.RAST.CDS.62) or Lelliottia_amnigena_S4_bc4__testmultiplegenomes.RAST.CDS.1986 or (Lelliottia_amnigena_S4_bc4__testmultiplegenomes.RAST.CDS.325 or Lelliottia_amnigena_S4_bc4__testmultiplegenomes.RAST.CDS.63) or (Lelliottia_amnigena_S4_bc4__testmultiplegenomes.RAST.CDS.64 or Lelliottia_amnigena_S4_bc4__testmultiplegenomes.RAST.CDS.324 or Lelliottia_amnigena_S4_bc4__testmultiplegenomes.RAST.CDS.323) or (Lelliottia_amnigena_S4_bc4__testmultiplegenomes.RAST.CDS.60 or Lelliottia_amnigena_S4_bc4__testmultiplegenomes.RAST.CDS.61 or Lelliottia_amnigena_S4_bc4__testmultiplegenomes.RAST.CDS.327) or Lelliottia_amnigena_S4_bc4__testmultiplegenomes.RAST.CDS.333 or (Lelliottia_amnigena_S4_bc4__testmultiplegenomes.RAST.CDS.1985 or Lelliottia_amnigena_S4_bc4__testmultiplegenomes.RAST.CDS.334 or Lelliottia_amnigena_S4_bc4__testmultiplegenomes.RAST.CDS.335)

36. phosphate transport inout via three Na plus symporter, EC 2.A.58.-.-
   Phosphate [extracellular_0] + 3 Na+ [extracellular_0] -> Phosphate [cytosol_0] + 3 Na+ [cytosol_0]
   Genes: Lelliottia_amnigena_S4_bc4__testmultiplegenomes.RAST.CDS.2648

37. sulfate transport in via proton symport, EC 2.A.53.-.-
   Sulfate [extracellular_0] + H+ [extracellular_0] <-> Sulfate [cytosol_0] + H+ [cytosol_0]
   Genes: Lelliottia_amnigena_S4_bc4__testmultiplegenomes.RAST.CDS.895

38. O2 transport via diffusion
   O2 [extracellular_0] -> O2 [cytosol_0]
   Genes: unknown gene

39. CO2 transporter via diffusion
   CO2 [extracellular_0] <-> CO2 [cytosol_0]
   Genes: unknown gene

40. Methane Transport
   Methane [extracellular_0] <-> Methane [cytosol_0]
   Genes: unknown gene

41. Proton sodium antiport
   2 H+ [cytosol_0] + Na+ [extracellular_0] <-> 2 H+ [extracellular_0] + Na+ [cytosol_0]
   Genes: Lelliottia_amnigena_S4_bc4__testmultiplegenomes.RAST.CDS.2343 or Lelliottia_amnigena_S4_bc4__testmultiplegenomes.RAST.CDS.1065 or Lelliottia_amnigena_S4_bc4__testmultiplegenomes.RAST.CDS.2207 or (Lelliottia_amnigena_S4_bc4__testmultiplegenomes.RAST.CDS.2628 or Lelliottia_amnigena_S4_bc4__testmultiplegenomes.RAST.CDS.2627) or Lelliottia_amnigena_S4_bc4__testmultiplegenomes.RAST.CDS.2374 or Lelliottia_amnigena_S4_bc4__testmultiplegenomes.RAST.CDS.3040 or Lelliottia_amnigena_S4_bc4__testmultiplegenomes.RAST.CDS.1459 or Lelliottia_amnigena_S4_bc4__testmultiplegenomes.RAST.CDS.3093

42. hydrogen transport via diffusion (extracellular to periplasm)
   H2 [cytosol_0] <-> H2 [extracellular_0]
   Genes: unknown gene

43. H2Ot5
   H2O [extracellular_0] <-> H2O [cytosol_0]
   Genes: Lelliottia_amnigena_S4_bc4__testmultiplegenomes.RAST.CDS.3790 or Lelliottia_amnigena_S4_bc4__testmultiplegenomes.RAST.CDS.3791

44. ADNt2r
   H+ [extracellular_0] + Adenosine [extracellular_0] <-> H+ [cytosol_0] + Adenosine [cytosol_0]
   Genes: Lelliottia_amnigena_S4_bc4__testmultiplegenomes.RAST.CDS.1538

45. D galactose transport via ABC system
   H2O [cytosol_0] + ATP [cytosol_0] + Galactose [extracellular_0] -> ADP [cytosol_0] + Phosphate [cytosol_0] + H+ [cytosol_0] + Galactose [cytosol_0]
   Genes: Lelliottia_amnigena_S4_bc4__testmultiplegenomes.RAST.CDS.850 or (Lelliottia_amnigena_S4_bc4__testmultiplegenomes.RAST.CDS.848 or Lelliottia_amnigena_S4_bc4__testmultiplegenomes.RAST.CDS.849) or Lelliottia_amnigena_S4_bc4__testmultiplegenomes.RAST.CDS.847

46. D-galactose transport in via proton symport
   H+ [extracellular_0] + Galactose [extracellular_0] <-> H+ [cytosol_0] + Galactose [cytosol_0]
   Genes: Lelliottia_amnigena_S4_bc4__testmultiplegenomes.RAST.CDS.1516

47. L-methionine R-oxide transport via ABC system
   H2O [cytosol_0] + ATP [cytosol_0] + L-methionine R-oxide [extracellular_0] -> ADP [cytosol_0] + Phosphate [cytosol_0] + H+ [cytosol_0] + L-methionine R-oxide [cytosol_0]
   Genes: (Lelliottia_amnigena_S4_bc4__testmultiplegenomes.RAST.CDS.4218 or Lelliottia_amnigena_S4_bc4__testmultiplegenomes.RAST.CDS.3209 or Lelliottia_amnigena_S4_bc4__testmultiplegenomes.RAST.CDS.3414) and (Lelliottia_amnigena_S4_bc4__testmultiplegenomes.RAST.CDS.3208 or Lelliottia_amnigena_S4_bc4__testmultiplegenomes.RAST.CDS.4220 or Lelliottia_amnigena_S4_bc4__testmultiplegenomes.RAST.CDS.3412 or Lelliottia_amnigena_S4_bc4__testmultiplegenomes.RAST.CDS.4219)

48. Lead (Pb+2) ABC transporter
   H2O [cytosol_0] + ATP [cytosol_0] + Pb [cytosol_0] -> ADP [cytosol_0] + Phosphate [cytosol_0] + H+ [cytosol_0] + Pb [extracellular_0]
   Genes: Lelliottia_amnigena_S4_bc4__testmultiplegenomes.RAST.CDS.2075 or Lelliottia_amnigena_S4_bc4__testmultiplegenomes.RAST.CDS.3401

49. D xylose transport via ABC system
   H2O [cytosol_0] + ATP [cytosol_0] + Xylose [extracellular_0] -> ADP [cytosol_0] + Phosphate [cytosol_0] + H+ [cytosol_0] + Xylose [cytosol_0]
   Genes: Lelliottia_amnigena_S4_bc4__testmultiplegenomes.RAST.CDS.2565 or (Lelliottia_amnigena_S4_bc4__testmultiplegenomes.RAST.CDS.2564 or Lelliottia_amnigena_S4_bc4__testmultiplegenomes.RAST.CDS.2563) or Lelliottia_amnigena_S4_bc4__testmultiplegenomes.RAST.CDS.2562

50. D-xylose transport in via proton symport
   H+ [extracellular_0] + Xylose [extracellular_0] <-> H+ [cytosol_0] + Xylose [cytosol_0]
   Genes: Lelliottia_amnigena_S4_bc4__testmultiplegenomes.RAST.CDS.1088

51. glycine transport in/out via proton symport, EC 2.A.3.1.-
   Glycine [extracellular_0] + H+ [extracellular_0] <-> Glycine [cytosol_0] + H+ [cytosol_0]
   Genes: Lelliottia_amnigena_S4_bc4__testmultiplegenomes.RAST.CDS.3029 or Lelliottia_amnigena_S4_bc4__testmultiplegenomes.RAST.CDS.2815

52. deoxyuridine transport in via proton symport (periplasm)
   H+ [extracellular_0] + Deoxyuridine [extracellular_0] <-> H+ [cytosol_0] + Deoxyuridine [cytosol_0]
   Genes: Lelliottia_amnigena_S4_bc4__testmultiplegenomes.RAST.CDS.1538

53. phosphate ABC transporter permease protein
   PPi [cytosol_0] + H+ [cytosol_0] -> PPi [extracellular_0] + H+ [extracellular_0]
   Genes: Lelliottia_amnigena_S4_bc4__testmultiplegenomes.RAST.CDS.2100

54. Transport of putrescine extracellular
   H+ [extracellular_0] + Putrescine [extracellular_0] -> H+ [cytosol_0] + Putrescine [cytosol_0]
   Genes: Lelliottia_amnigena_S4_bc4__testmultiplegenomes.RAST.CDS.707 or Lelliottia_amnigena_S4_bc4__testmultiplegenomes.RAST.CDS.3617

55. putrescine/ornithine antiporter (periplasm)
   Ornithine [cytosol_0] + Putrescine [extracellular_0] <-> Ornithine [extracellular_0] + Putrescine [cytosol_0]
   Genes: Lelliottia_amnigena_S4_bc4__testmultiplegenomes.RAST.CDS.3617

56. ornithine transport via ABC system, EC 3.6.3.21
   H2O [cytosol_0] + ATP [cytosol_0] + Ornithine [extracellular_0] -> ADP [cytosol_0] + Phosphate [cytosol_0] + Ornithine [cytosol_0] + H+ [cytosol_0]
   Genes: Lelliottia_amnigena_S4_bc4__testmultiplegenomes.RAST.CDS.971 or Lelliottia_amnigena_S4_bc4__testmultiplegenomes.RAST.CDS.970 or Lelliottia_amnigena_S4_bc4__testmultiplegenomes.RAST.CDS.969 or Lelliottia_amnigena_S4_bc4__testmultiplegenomes.RAST.CDS.967 or Lelliottia_amnigena_S4_bc4__testmultiplegenomes.RAST.CDS.968

57. arginine/ornithine antiporter (periplasm)
   L-Arginine [extracellular_0] + Ornithine [cytosol_0] <-> L-Arginine [cytosol_0] + Ornithine [extracellular_0]
   Genes: Lelliottia_amnigena_S4_bc4__testmultiplegenomes.RAST.CDS.4314 or Lelliottia_amnigena_S4_bc4__testmultiplegenomes.RAST.CDS.2889

58. ARGt2
   H+ [extracellular_0] + L-Arginine [extracellular_0] <-> H+ [cytosol_0] + L-Arginine [cytosol_0]
   Genes: unknown gene

59. THRt2
   H+ [extracellular_0] + L-Threonine [extracellular_0] <-> H+ [cytosol_0] + L-Threonine [cytosol_0]
   Genes: Lelliottia_amnigena_S4_bc4__testmultiplegenomes.RAST.CDS.1736 or Lelliottia_amnigena_S4_bc4__testmultiplegenomes.RAST.CDS.1735

60. Cadmium translocating P type ATPase, EC 3.6.3.3, 3.6.3.46, 3.A.3.-.-
   H2O [cytosol_0] + ATP [cytosol_0] + Cd2+ [cytosol_0] -> ADP [cytosol_0] + Phosphate [cytosol_0] + H+ [cytosol_0] + Cd2+ [extracellular_0]
   Genes: Lelliottia_amnigena_S4_bc4__testmultiplegenomes.RAST.CDS.2075 or Lelliottia_amnigena_S4_bc4__testmultiplegenomes.RAST.CDS.3401

61. cadminum transport out via antiport
   H+ [extracellular_0] + K+ [extracellular_0] + Cd2+ [cytosol_0] <-> H+ [cytosol_0] + K+ [cytosol_0] + Cd2+ [extracellular_0]
   Genes: Lelliottia_amnigena_S4_bc4__testmultiplegenomes.RAST.CDS.3657

62. Cob(1)alamin transport via ABC system (periplasm), EC 3.6.3.33
   H2O [cytosol_0] + ATP [cytosol_0] + Cbl [extracellular_0] -> ADP [cytosol_0] + Phosphate [cytosol_0] + H+ [cytosol_0] + Cbl [cytosol_0]
   Genes: Lelliottia_amnigena_S4_bc4__testmultiplegenomes.RAST.CDS.2237 or (Lelliottia_amnigena_S4_bc4__testmultiplegenomes.RAST.CDS.3168 or Lelliottia_amnigena_S4_bc4__testmultiplegenomes.RAST.CDS.3167) or Lelliottia_amnigena_S4_bc4__testmultiplegenomes.RAST.CDS.4152 or Lelliottia_amnigena_S4_bc4__testmultiplegenomes.RAST.CDS.4175

63. INSt2r
   H+ [extracellular_0] + Inosine [extracellular_0] <-> H+ [cytosol_0] + Inosine [cytosol_0]
   Genes: Lelliottia_amnigena_S4_bc4__testmultiplegenomes.RAST.CDS.1538

64. ATP phosphohydrolase glycerol 3 phosphate importing, EC 3.6.3.20, 7.6.2.j
   H2O [cytosol_0] + ATP [cytosol_0] + Glycerol-3-phosphate [extracellular_0] -> ADP [cytosol_0] + Phosphate [cytosol_0] + H+ [cytosol_0] + Glycerol-3-phosphate [cytosol_0]
   Genes: Lelliottia_amnigena_S4_bc4__testmultiplegenomes.RAST.CDS.2053 or Lelliottia_amnigena_S4_bc4__testmultiplegenomes.RAST.CDS.2056 or Lelliottia_amnigena_S4_bc4__testmultiplegenomes.RAST.CDS.2054 or Lelliottia_amnigena_S4_bc4__testmultiplegenomes.RAST.CDS.2055

65. glycerol-3-phosphate transport in via proton symport
   H+ [extracellular_0] + Glycerol-3-phosphate [extracellular_0] <-> H+ [cytosol_0] + Glycerol-3-phosphate [cytosol_0]
   Genes: Lelliottia_amnigena_S4_bc4__testmultiplegenomes.RAST.CDS.914

66. Glucose dehydrogenase (ubiquinone-8 as acceptor) (periplasm)
   H2O [cytosol_0] + D-Glucose [cytosol_0] + Ubiquinone-8 [extracellular_0] -> H+ [cytosol_0] + GLCN [cytosol_0] + Ubiquinol-8 [extracellular_0]
   Genes: Lelliottia_amnigena_S4_bc4__testmultiplegenomes.RAST.CDS.3746 or Lelliottia_amnigena_S4_bc4__testmultiplegenomes.RAST.CDS.3139

67. D gluconate transport via proton symport reversible
   H+ [extracellular_0] + GLCN [extracellular_0] <-> H+ [cytosol_0] + GLCN [cytosol_0]
   Genes: Lelliottia_amnigena_S4_bc4__testmultiplegenomes.RAST.CDS.2025

68. Urea-ABC transport
   H2O [cytosol_0] + ATP [cytosol_0] + Urea [extracellular_0] -> ADP [cytosol_0] + Phosphate [cytosol_0] + H+ [cytosol_0] + Urea [cytosol_0]
   Genes: Lelliottia_amnigena_S4_bc4__testmultiplegenomes.RAST.CDS.4556 or Lelliottia_amnigena_S4_bc4__testmultiplegenomes.RAST.CDS.4554 or Lelliottia_amnigena_S4_bc4__testmultiplegenomes.RAST.CDS.4557 or Lelliottia_amnigena_S4_bc4__testmultiplegenomes.RAST.CDS.4558 or Lelliottia_amnigena_S4_bc4__testmultiplegenomes.RAST.CDS.4555

69. Transport of cytidine extracellular
   H+ [extracellular_0] + Cytidine [extracellular_0] <-> H+ [cytosol_0] + Cytidine [cytosol_0]
   Genes: Lelliottia_amnigena_S4_bc4__testmultiplegenomes.RAST.CDS.1538

70. calcium transport in/out via proton antiporter, EC 2.A.19.-.-
   Ca2+ [cytosol_0] + H+ [extracellular_0] <-> Ca2+ [extracellular_0] + H+ [cytosol_0]
   Genes: Lelliottia_amnigena_S4_bc4__testmultiplegenomes.RAST.CDS.1808 or Lelliottia_amnigena_S4_bc4__testmultiplegenomes.RAST.CDS.345

71. Transport of thymidine extracellular
   H+ [extracellular_0] + Thymidine [extracellular_0] <-> H+ [cytosol_0] + Thymidine [cytosol_0]
   Genes: Lelliottia_amnigena_S4_bc4__testmultiplegenomes.RAST.CDS.1538

72. L-arabinose transport via proton symport
   H+ [extracellular_0] + L-Arabinose [extracellular_0] <-> H+ [cytosol_0] + L-Arabinose [cytosol_0]
   Genes: Lelliottia_amnigena_S4_bc4__testmultiplegenomes.RAST.CDS.1457

73. oligopeptide transporting ATPase, EC 3.6.3.23, 3.A.1.5.-
   H2O [cytosol_0] + ATP [cytosol_0] + Cys-Gly [extracellular_0] -> ADP [cytosol_0] + Phosphate [cytosol_0] + H+ [cytosol_0] + Cys-Gly [cytosol_0]
   Genes: (Lelliottia_amnigena_S4_bc4__testmultiplegenomes.RAST.CDS.2603 or Lelliottia_amnigena_S4_bc4__testmultiplegenomes.RAST.CDS.2602) or Lelliottia_amnigena_S4_bc4__testmultiplegenomes.RAST.CDS.2605 or Lelliottia_amnigena_S4_bc4__testmultiplegenomes.RAST.CDS.2600 or Lelliottia_amnigena_S4_bc4__testmultiplegenomes.RAST.CDS.2601 or Lelliottia_amnigena_S4_bc4__testmultiplegenomes.RAST.CDS.2604

74. nickel transport via ABC system, EC 3.6.3.24, 7.2.2.i
   H2O [cytosol_0] + ATP [cytosol_0] + Ni2+ [extracellular_0] -> ADP [cytosol_0] + Phosphate [cytosol_0] + H+ [cytosol_0] + Ni2+ [cytosol_0]
   Genes: Lelliottia_amnigena_S4_bc4__testmultiplegenomes.RAST.CDS.4294 or Lelliottia_amnigena_S4_bc4__testmultiplegenomes.RAST.CDS.4291 or Lelliottia_amnigena_S4_bc4__testmultiplegenomes.RAST.CDS.4293 or (Lelliottia_amnigena_S4_bc4__testmultiplegenomes.RAST.CDS.3223 or Lelliottia_amnigena_S4_bc4__testmultiplegenomes.RAST.CDS.795 or Lelliottia_amnigena_S4_bc4__testmultiplegenomes.RAST.CDS.3224 or Lelliottia_amnigena_S4_bc4__testmultiplegenomes.RAST.CDS.3497 or Lelliottia_amnigena_S4_bc4__testmultiplegenomes.RAST.CDS.3498 or Lelliottia_amnigena_S4_bc4__testmultiplegenomes.RAST.CDS.796 or Lelliottia_amnigena_S4_bc4__testmultiplegenomes.RAST.CDS.3222) or Lelliottia_amnigena_S4_bc4__testmultiplegenomes.RAST.CDS.4292 or Lelliottia_amnigena_S4_bc4__testmultiplegenomes.RAST.CDS.4290 or (Lelliottia_amnigena_S4_bc4__testmultiplegenomes.RAST.CDS.3499 or Lelliottia_amnigena_S4_bc4__testmultiplegenomes.RAST.CDS.3227 or Lelliottia_amnigena_S4_bc4__testmultiplegenomes.RAST.CDS.797) or Lelliottia_amnigena_S4_bc4__testmultiplegenomes.RAST.CDS.1334 or (Lelliottia_amnigena_S4_bc4__testmultiplegenomes.RAST.CDS.3500 or Lelliottia_amnigena_S4_bc4__testmultiplegenomes.RAST.CDS.798 or Lelliottia_amnigena_S4_bc4__testmultiplegenomes.RAST.CDS.3226)

75. hexanesulfonate transport via ABC system
   H2O [cytosol_0] + ATP [cytosol_0] + hexanesulfonate [extracellular_0] -> ADP [cytosol_0] + Phosphate [cytosol_0] + H+ [cytosol_0] + hexanesulfonate [cytosol_0]
   Genes: Lelliottia_amnigena_S4_bc4__testmultiplegenomes.RAST.CDS.3857 or Lelliottia_amnigena_S4_bc4__testmultiplegenomes.RAST.CDS.3855 or Lelliottia_amnigena_S4_bc4__testmultiplegenomes.RAST.CDS.3854

76. potassium irreversible transport via proton symporter, EC 2.A.37.-.-
   H+ [extracellular_0] + K+ [extracellular_0] <-> H+ [cytosol_0] + K+ [cytosol_0]
   Genes: Lelliottia_amnigena_S4_bc4__testmultiplegenomes.RAST.CDS.1909 or Lelliottia_amnigena_S4_bc4__testmultiplegenomes.RAST.CDS.2352 or (Lelliottia_amnigena_S4_bc4__testmultiplegenomes.RAST.CDS.2157 or Lelliottia_amnigena_S4_bc4__testmultiplegenomes.RAST.CDS.2156)

77. NMN permease (periplasm)
   Nicotinamide ribonucleotide [extracellular_0] <-> Nicotinamide ribonucleotide [cytosol_0]
   Genes: Lelliottia_amnigena_S4_bc4__testmultiplegenomes.RAST.CDS.3656

78. Transport of deoxyadenosine extracellular
   H+ [extracellular_0] + Deoxyadenosine [extracellular_0] <-> H+ [cytosol_0] + Deoxyadenosine [cytosol_0]
   Genes: Lelliottia_amnigena_S4_bc4__testmultiplegenomes.RAST.CDS.1538

79. FE3t4
   fe3 [extracellular_0] -> fe3 [cytosol_0]
   Genes: Lelliottia_amnigena_S4_bc4__testmultiplegenomes.RAST.CDS.3944 and Lelliottia_amnigena_S4_bc4__testmultiplegenomes.RAST.CDS.3943

80. Uridine permease
   H+ [extracellular_0] + Uridine [extracellular_0] <-> H+ [cytosol_0] + Uridine [cytosol_0]
   Genes: Lelliottia_amnigena_S4_bc4__testmultiplegenomes.RAST.CDS.1538

81. Hexadecanoate transport via proton symport
   H+ [extracellular_0] + Palmitate [extracellular_0] <-> H+ [cytosol_0] + Palmitate [cytosol_0]
   Genes: Lelliottia_amnigena_S4_bc4__testmultiplegenomes.RAST.CDS.4592 or Lelliottia_amnigena_S4_bc4__testmultiplegenomes.RAST.CDS.1000

82. ATP phosphohydrolase polar amino acid importing, EC 3.6.3.21
   H2O [cytosol_0] + ATP [cytosol_0] + L-Histidine [extracellular_0] -> ADP [cytosol_0] + Phosphate [cytosol_0] + H+ [cytosol_0] + L-Histidine [cytosol_0]
   Genes: Lelliottia_amnigena_S4_bc4__testmultiplegenomes.RAST.CDS.971 or Lelliottia_amnigena_S4_bc4__testmultiplegenomes.RAST.CDS.968 or Lelliottia_amnigena_S4_bc4__testmultiplegenomes.RAST.CDS.969 or Lelliottia_amnigena_S4_bc4__testmultiplegenomes.RAST.CDS.970 or Lelliottia_amnigena_S4_bc4__testmultiplegenomes.RAST.CDS.967

83. HISt2
   L-Histidine [extracellular_0] + H+ [extracellular_0] <-> L-Histidine [cytosol_0] + H+ [cytosol_0]
   Genes: unknown gene

84. Transport of deoxycytidine extracellular
   H+ [extracellular_0] + Deoxycytidine [extracellular_0] <-> H+ [cytosol_0] + Deoxycytidine [cytosol_0]
   Genes: Lelliottia_amnigena_S4_bc4__testmultiplegenomes.RAST.CDS.1538 or (Lelliottia_amnigena_S4_bc4__testmultiplegenomes.RAST.CDS.3941 or Lelliottia_amnigena_S4_bc4__testmultiplegenomes.RAST.CDS.3940 or Lelliottia_amnigena_S4_bc4__testmultiplegenomes.RAST.CDS.1016)

85. ethanesulfonate transport via ABC system
   H2O [cytosol_0] + ATP [cytosol_0] + ethanesulfonate [extracellular_0] -> ADP [cytosol_0] + Phosphate [cytosol_0] + H+ [cytosol_0] + ethanesulfonate [cytosol_0]
   Genes: Lelliottia_amnigena_S4_bc4__testmultiplegenomes.RAST.CDS.3857 or Lelliottia_amnigena_S4_bc4__testmultiplegenomes.RAST.CDS.3855 or Lelliottia_amnigena_S4_bc4__testmultiplegenomes.RAST.CDS.3854

86. 2-dehydro-3-deoxy-D-gluconate transport via proton symport, reversible
   H+ [extracellular_0] + 2-keto-3-deoxygluconate [extracellular_0] <-> H+ [cytosol_0] + 2-keto-3-deoxygluconate [cytosol_0]
   Genes: Lelliottia_amnigena_S4_bc4__testmultiplegenomes.RAST.CDS.2739

87. D serine transport via proton symport, EC 2.A.3.1.-
   H+ [extracellular_0] + D-Serine [extracellular_0] <-> H+ [cytosol_0] + D-Serine [cytosol_0]
   Genes: Lelliottia_amnigena_S4_bc4__testmultiplegenomes.RAST.CDS.2815

88. SERt2, EC 2.A.42.-.-
   L-Serine [extracellular_0] + H+ [extracellular_0] <-> L-Serine [cytosol_0] + H+ [cytosol_0]
   Genes: Lelliottia_amnigena_S4_bc4__testmultiplegenomes.RAST.CDS.2815 or Lelliottia_amnigena_S4_bc4__testmultiplegenomes.RAST.CDS.1406

89. ferrichrome transport via ABC system
   H2O [cytosol_0] + ATP [cytosol_0] + Ferrichrome [extracellular_0] -> ADP [cytosol_0] + Phosphate [cytosol_0] + H+ [cytosol_0] + Ferrichrome [cytosol_0]
   Genes: Lelliottia_amnigena_S4_bc4__testmultiplegenomes.RAST.CDS.3162 and Lelliottia_amnigena_S4_bc4__testmultiplegenomes.RAST.CDS.3160 and Lelliottia_amnigena_S4_bc4__testmultiplegenomes.RAST.CDS.3161

90. D methionine transport via ABC system, EC 7.4.2.j
   H2O [cytosol_0] + ATP [cytosol_0] + D-Methionine [extracellular_0] -> ADP [cytosol_0] + Phosphate [cytosol_0] + H+ [cytosol_0] + D-Methionine [cytosol_0]
   Genes: (Lelliottia_amnigena_S4_bc4__testmultiplegenomes.RAST.CDS.3208 or Lelliottia_amnigena_S4_bc4__testmultiplegenomes.RAST.CDS.4220 or Lelliottia_amnigena_S4_bc4__testmultiplegenomes.RAST.CDS.3412 or Lelliottia_amnigena_S4_bc4__testmultiplegenomes.RAST.CDS.4219) and (Lelliottia_amnigena_S4_bc4__testmultiplegenomes.RAST.CDS.3414 or Lelliottia_amnigena_S4_bc4__testmultiplegenomes.RAST.CDS.4218 or Lelliottia_amnigena_S4_bc4__testmultiplegenomes.RAST.CDS.3209)

91. Aspartate-H+ symport
   L-Aspartate [extracellular_0] + H+ [extracellular_0] <-> L-Aspartate [cytosol_0] + H+ [cytosol_0]
   Genes: Lelliottia_amnigena_S4_bc4__testmultiplegenomes.RAST.CDS.2703 or Lelliottia_amnigena_S4_bc4__testmultiplegenomes.RAST.CDS.2703

92. L-asparate transport via proton symport (3 H)
   L-Aspartate [extracellular_0] + 3 H+ [extracellular_0] -> L-Aspartate [cytosol_0] + 3 H+ [cytosol_0]
   Genes: (Lelliottia_amnigena_S4_bc4__testmultiplegenomes.RAST.CDS.508 or Lelliottia_amnigena_S4_bc4__testmultiplegenomes.RAST.CDS.507) or Lelliottia_amnigena_S4_bc4__testmultiplegenomes.RAST.CDS.2758

93. L-alanine transport in via proton symport
   L-Alanine [extracellular_0] + H+ [extracellular_0] <-> L-Alanine [cytosol_0] + H+ [cytosol_0]
   Genes: Lelliottia_amnigena_S4_bc4__testmultiplegenomes.RAST.CDS.3029

94. Gly-Cys ABC transporters, EC 3.A.1.5.-
   H2O [cytosol_0] + ATP [cytosol_0] + Gly-Cys [extracellular_0] -> ADP [cytosol_0] + Phosphate [cytosol_0] + H+ [cytosol_0] + Gly-Cys [cytosol_0]
   Genes: Lelliottia_amnigena_S4_bc4__testmultiplegenomes.RAST.CDS.309 or Lelliottia_amnigena_S4_bc4__testmultiplegenomes.RAST.CDS.308

95. deoxyguanosine transport in via proton symport (periplasm)
   H+ [extracellular_0] + Deoxyguanosine [extracellular_0] <-> H+ [cytosol_0] + Deoxyguanosine [cytosol_0]
   Genes: Lelliottia_amnigena_S4_bc4__testmultiplegenomes.RAST.CDS.1538

Subsystem: Transport